Cell cycle organisation > cell cycle control > cyclin-dependent regulation > cyclin-dependent protein kinase complex > catalytic component CDKG
Vanilla planifolia, MapMan bin assignment (PLAZA 5.0)

Identifier: 13.1.1.2.7
Parent bin: Cell cycle organisation > cell cycle control > cyclin-dependent regulation > cyclin-dependent protein kinase complex

Genes assigned to this bin (3):
- HPP92_002717
- HPP92_008939
- HPP92_024279
